Brain-derived neurotrophic factor (BDNF) signaling
Pan troglodytes pathway, WikiPathways WP2380
This pathway was inferred from Homo sapiens pathway WP2380.gpml (WP2380_r141011) with a 97.0% conversion rate.
Classified as: brain-derived neurotrophic factor signaling pathway

Brain-derived neurotrophic factor (BDNF) is a neurotrophin essential for growth, differentiation, plasticity, and survival of neurons. BDNF is also required for processes such as energy metabolism, behavior, mental health, learning, memory, stress, pain and apoptosis. BDNF is implicated in various neuronal disorders such as Alzheimer's disease, Huntington's disease, depression, and bipolar disorder.

BDNF binds to tyrosine kinase receptor known as tropomyosin-related kinase B (TrkB). It also binds with low affinity to p75 neurotrophin receptor (p75NTR). BDNF and its receptors are expressed throughout the central and peripheral nervous system.

BDNF signaling is elicited when it dimerizes and binds to TrkB, resulting in the receptor dimerization and autophosphorylation. The activation of the receptor results in its interaction with molecules such as Shp2, Shc and PLC-gamma. These molecules further interact and modify their downstream targets leading to various neuronal processes. BDNF activates the signaling cascades such as PLC/PKC, PI3K/Akt, Ras/Erk, AMPK/ACC and NFκB pathways. BDNF through PLC/PKC pathway leads to release of intracellular calcium and regulation of synaptic plasticity. It also maintains synaptic plasticity through cAMP/PKA signaling. Activation of PI3K/Akt pathway through BDNF/TrkB interaction inhibits cell apoptosis by decreasing the expression of BIM. However, BDNF/p75NTR interaction activates JNK through TRAF6, which leads to apoptosis. Activation of JNK3 also leads to proteolytic cleavage of the p75NTR by TACE. PI3K/Akt also leads to activation of mTOR pathway and subsequently protein synthesis. Ras/Erk signaling is involved in cell proliferation, differentiation and protection of neurons. BDNF also leads to neuronal survival through Erk5/Mef pathway. Phosphorylation of synapsin by Erk1/2 leads to neurotransmitter release. BDNF signaling leads to nitric oxide production through NFκB pathway. BDNF induces neurite outgrowth through activation of JAK/STAT, Rac, and Cdc42 pathways. BDNF enhances oxidation of fat through AMPK mediated inhibition of ACC. It also plays role in microtubule assembly through inhibition of GSK3-beta. It leads to oxidative neuronal necrosis through activation of NCF molecules. BDNF also regulates the surface expression of AMPA and NMDA receptors. BDNF also regulates the expression of genes leading to processes such as differentiation of dendrites and calcification of cementoblast-like cells.

Proteins on this pathway have targeted assays available via the CPTAC Assay Portal.

Steps of the pathway:
- GRIA1 {P} leads to Selective postsynaptic development (dashed line)
- NTRK2 {K811, Y723} leads to CTNNB1 {Y654} + (SH2B2 {P}, SH2B1 {P}) + TIAM1 {Y829} + (CDK5R1, CDK5 {Y15}) + NCAM1 {Y734}
- NTRK2 {K811, Y723} leads to CDK5 dependent regulation of CDC42 activity + Endocytosis- dependent + (NCF2, NCF1) + MAPK14 {T180, Y182} + PTK2B {Y402} + (PRKAA2 {T172}, PRKAA1 {T196}) (dashed line)
- CTNNB1 {Y654} leads to Axonal growth and branching (dashed line)
- CDK5 dependent regulation of CDC42 activity leads to CDC42 (dashed line)
- CDC42 leads to Lamellipodia formation and increased neurite outgrowth (dashed line)
- NTRK1 {P} leads to CTNNB1 {Y654}
- vesicle -- BDNF
- vesicle -- NGF
- NGF leads to BDNF
- vesicle -- NTF3
- NTF3 leads to BDNF
- NGFR leads to TRAF6
- NGFR leads to MAP3K1 (dashed line)
- TRAF6 leads to NTRK2 {K811, Y723}
- TRAF6 leads to IKK (IKBKB, IKBKG, CHUK) (dashed line)
- TRAF6 leads to (MAPK9 {P}, MAPK8 {P}) (dashed line)
- IKK (IKBKB, IKBKG, CHUK) leads to NFKBIA {S32, S36} (dashed line)
- NFKBIA {S32, S36} leads to Degradation (dashed line)
- NFKBIA {S32, S36} leads to NFKB1
- NFKBIA {S32, S36} leads to RELA {S529}
- NFKB1 leads to NFKB1 (dashed line)
- RELA {S529} leads to RELA {S529} (dashed line)
- RELA {S529} -- NFKB1 + Nitric oxide production + Human airway smooth muscle cell proliferation
- (MAPK9 {P}, MAPK8 {P}) leads to JUN {P} (dashed line)
- JUN {P} leads to Apoptosis (dashed line)
- MAP3K1 leads to MAPK10 {P} (dashed line)
- MAPK10 {P} leads to ADAM17 + ط®آ³-secretase complex (dashed line)
- MAPK10 {P} leads to JUN {P} (dashed line)
- ADAM17 leads to NGFR
- NTRK3 leads to CTNNB1 {Y654}
- NTRK2 {Y722, S495} leads to (GRIA2, GRIA1 {P}, GRIA3) + (SHC2, SHC3 {P}, SHC4 {P}) + NTRK2 {K811, Y723} + JAK2 {P} + (KCNA3 {P}, KCNN2 {P}) + RAB3A {GTP} + SRC + (IRS2 {P}, IRS1 {P}) + cAMP (also taking part, side not shown in the drawing: PM; promoted by (PIK3R1, PIK3R2); with Dissociation; this step inhibits Inhibition; dashed line)
- NTRK2 {Y722, S495} inhibits CNR1
- NTRK2 {Y722, S495} leads to PLCG1 {Y783} + SQSTM1 + PTPN11 (LOC104001066) {P} + PTPRF + SHC1 {P}
- (GRIA2, GRIA1 {P}, GRIA3) leads to DLG1
- PLCG1 {Y783} leads to PIP2 (dashed line)
- PIP2 leads to IP3
- PIP2 leads to DAG
- IP3 leads to Ca2+ (dashed line)
- Ca2+ leads to NSF (dashed line)
- Ca2+ leads to Calmodulin (dashed line)
- NSF leads to GRIA2
- GRIA2 leads to GRIP1
- Calmodulin leads to CAMKK (dashed line)
- CAMKK leads to (CAMK4 {P}, CAMK2A {P}, CAMK1 {T177})
- (CAMK4 {P}, CAMK2A {P}, CAMK1 {T177}) leads to Calcineurin (dashed line)
- (CAMK4 {P}, CAMK2A {P}, CAMK1 {T177}) leads to CREB1 {S133} (dashed line)
- Calcineurin leads to NFATC4 (dashed line)
- NFATC4 leads to NFATC4 (dashed line)
- NFATC4 leads to Synaptic plasticity (dashed line)
- CREB1 {S133} leads to CRTC1
- CRTC1 leads to Dendritic development (dashed line)
- DAG leads to PRKCD {Y311} (dashed line)
- DAG leads to PKC (dashed line)
- PRKCD {Y311} leads to (CDK5R1, CDK5 {Y15}) (dashed line)
- (CDK5R1, CDK5 {Y15}) leads to NTRK2 {Y722, S495}
- (CDK5R1, CDK5 {Y15}) leads to Radial migration of cortical neurons (dashed line)
- PKC leads to GRIN2B {P} (dashed line)
- PKC leads to MARCKS {P}
- PKC leads to (CAMK4 {P}, CAMK2A {P}, CAMK1 {T177}) (dashed line)
- PKC leads to GABRB3 {S432, S433}
- GRIN2B {P} leads to GRIA1 {P} (dashed line)
- GABRB3 {S432, S433} leads to RACK1
- (KCNA3 {P}, KCNN2 {P}) leads to Regulation of synaptic plasticity (dashed line)
- GRIA3 leads to GRIP1
- ط®آ³-secretase complex leads to NGFR
- LINGO1 inhibits NTRK2 {K811, Y723}
- CDH2 leads to Regulation of Pre-synaptic plasticity (dashed line)
- CDH2 leads to CTNNB1 {Y654}
- Endocytosis- dependent leads to RAP1A (dashed line)
- RAP1A leads to MAP3K2 (dashed line)
- MAP3K2 leads to MAP2K5 (dashed line)
- MAP2K5 leads to MAPK7 {Y221, T219} (dashed line)
- MAPK7 {Y221, T219} leads to MAPK7 {T219, Y221} (dashed line)
- MAPK7 {T219, Y221} leads to (MEF2C, MEF2A) (dashed line)
- (MEF2C, MEF2A) leads to Cerebellar granule neuronal survival (dashed line)
- (SH2B2 {P}, SH2B1 {P}) leads to GRB2
- GRB2 leads to FRS2 {P}
- GRB2 leads to FRS3 {P}
- GRB2 leads to PTPN11 (LOC104001066) {P}
- GRB2 leads to SOS
- FRS2 {P} leads to PTPN11 (LOC104001066) {P}
- PTPN11 (LOC104001066) {P} leads to SIRPA {P}
- SIRPA {P} leads to (PIK3R1, PIK3R2) (dashed line)
- (PIK3R1, PIK3R2) inhibits CASP3 (dashed line)
- CASP3 leads to Inhibition of apoptosis (dashed line)
- FRS3 {P} leads to PTPN11 (LOC104001066) {P}
- SOS leads to HRAS {GTP} (dashed line)
- HRAS {GTP} leads to RAF1 {S338} (dashed line)
- RAF1 {S338} leads to (MAP2K2 {P}, MAP2K1 {P}) (dashed line)
- (MAP2K2 {P}, MAP2K1 {P}) leads to (MAPK3 {Y204, T202}, MAPK1 {Y187, T185})
- (MAPK3 {Y204, T202}, MAPK1 {Y187, T185}) leads to SYN1 {P}
- (MAPK3 {Y204, T202}, MAPK1 {Y187, T185}) leads to RPS6KA5 {S376} (dashed line)
- (MAPK3 {Y204, T202}, MAPK1 {Y187, T185}) leads to (MAPK3 {Y204, T202}, MAPK1 {Y187, T185}) (dashed line)
- SYN1 {P} leads to Neurotransmitter release (dashed line)
- RPS6KA5 {S376} leads to BAD {S75, S99}
- BAD {S75, S99} leads to Inhibition of apoptosis (dashed line)
- (MAPK3 {Y204, T202}, MAPK1 {Y187, T185}) leads to CREB1 (dashed line)
- (MAPK3 {Y204, T202}, MAPK1 {Y187, T185}) leads to ELK1 {P} (dashed line)
- (MAPK3 {Y204, T202}, MAPK1 {Y187, T185}) leads to Neuronal growth, differentiation, and protection (dashed line)
- RPS6KA5 {S376} leads to CREB1 {S133}
- CREB1 -> FOS RNA (transcription/translation)
- ELK1 {P} -> SPP1 RNA (transcription/translation)
- (IRS2 {P}, IRS1 {P}) leads to (PIK3R1, PIK3R2)
- SHC1 {P} leads to GRB2
- SQSTM1 leads to TRAF6
- FYN {Y420} leads to DOCK3 {P}
- DOCK3 {P} leads to RHOG
- DOCK3 {P} inhibits GSK3B {S9} (dashed line)
- GSK3B {S9} leads to APC (dashed line)
- GSK3B {S9} leads to DPYSL2 {T514} (dashed line)
- APC leads to Microtubule assembly (dashed line)
- DPYSL2 {T514} leads to Microtubule assembly (dashed line)
- DOK5 {P} -- PTK2B {Y402} + (MAPK3 {Y204, T202}, MAPK1 {Y187, T185})
- SRC leads to IGF2BP1 {Y396} (dashed line)
- SRC leads to (STAT5B, STAT5A) (dashed line)
- IGF2BP1 {Y396} leads to Growth cone motility (dashed line)
- (STAT5B, STAT5A) leads to (STAT5B, STAT5A) (dashed line)
- (PRKAA2 {T172}, PRKAA1 {T196}) inhibits ACACB {S78}
- ACACB {S78} leads to Enhanced fat oxidation (dashed line)
- (SHC2, SHC3 {P}, SHC4 {P}) leads to KCNA3 {P}
- SHC2 leads to GRB2
- VAV3 leads to RAC1 (dashed line)
- RAC1 leads to PAK (dashed line)
- PAK leads to CFL1 {P} (dashed line)
- CFL1 {P} leads to Lamellipodia formation and increased neurite outgrowth (dashed line)
- cAMP leads to PKA (dashed line)
- PKA leads to RAB3A {GTP} (dashed line)
- PKA -> BDNF RNA (transcription/translation) (dashed line)
- RAB3A {GTP} leads to Regulation of synaptic plasticity (dashed line)
- BDNF RNA leads to BDNF RNA (dashed line)
- JAK2 {P} leads to STAT3 {P} (dashed line)
- JAK2 {P} leads to STAT1 {P} (dashed line)
- STAT3 {P} leads to Major pelvic ganglia neurite outgrowth (dashed line)
- STAT1 {P} leads to Major pelvic ganglia neurite outgrowth (dashed line)
- CY <-> EC
- TIAM1 {Y829} leads to RAC1 (dashed line)
- (NCF2, NCF1) leads to ROS (dashed line)
- ROS leads to Oxidative neuronal necrosis (dashed line)
- RANBP9 leads to (PIK3R1, PIK3R2) (dashed line)
- RANBP9 leads to (MAPK3 {Y204, T202}, MAPK1 {Y187, T185}) (dashed line)
- ELMO leads to RAC1 (dashed line)
- RASGRF1 leads to HRAS {GTP} (dashed line)
- CDKL5 {P} leads to RAC1
- PIP2 leads to PIP3 (dashed line)
- PIP3 leads to PDPK1 {S241} (dashed line)
- PDPK1 {S241} leads to AKT1 {T308, S473} (dashed line)
- PDPK1 {S241} leads to (RPS6KA3 {S227, S386}, RPS6KA1 {S380, S221})
- AKT1 {T308, S473} leads to IKK (IKBKB, IKBKG, CHUK) (dashed line)
- AKT1 {T308, S473} leads to YBX1 (LOC452975) {S102}
- AKT1 {T308, S473} inhibits GSK3B {S9}
- AKT1 {T308, S473} inhibits TSC2 {T1462}
- AKT1 {T308, S473} leads to BAD {S75, S99}
- AKT1 {T308, S473} leads to FOXO3 {T32, S253}
- GSK3B {S9} leads to MAPT {S198, S202, S195} (dashed line)
- GSK3B {S9} leads to EIF2S1 (dashed line)
- TSC2 {T1462} leads to MTOR {S2448} (dashed line)
- MTOR {S2448} leads to EEF2 (dashed line)
- MTOR {S2448} leads to RPS6KB1 {S447, T412, T444}
- MTOR {S2448} leads to EIF4EBP1 {T37, T46}
- RPS6KB1 {S447, T412, T444} leads to RPS6 {S236, S244, S240, S235}
- RPS6 {S236, S244, S240, S235} leads to Protein synthesis (dashed line)
- EIF4EBP1 {T37, T46} leads to EIF4E {P}
- EIF4E {P} leads to Protein synthesis (dashed line)
- EIF4E {P} leads to Release of RNG105 from RNA granules (dashed line)
- FOXO3 {T32, S253} leads to FOXO3 (dashed line)
- FOXO3 -> BCL2L11 RNA (transcription/translation)
- (RPS6KA3 {S227, S386}, RPS6KA1 {S380, S221}) leads to BAD {S75, S99}
- (RPS6KA3 {S227, S386}, RPS6KA1 {S380, S221}) leads to CREB1 {S133} (dashed line)
- KSR1 leads to (MAPK3 {Y204, T202}, MAPK1 {Y187, T185})
- PPP2CA leads to GABRB3 {S432, S433}
- CSNK2A1 leads to RELA {S529} (dashed line)
- MAPK14 {T180, Y182} leads to CREB1 {S133} (dashed line)
- CYFIP1 leads to EIF4E {P}
- vesicle -- Ligand
- CY <-> NU
- NU <-> CY
- CY -- Reduction in FOXO3 shuttle to nucleus and decrease in BIM
- BMP2 RNA leads to Calcification (dashed line)
- EGR2 RNA leads to Cortical dendrite differentiation (dashed line)
- Dissociation -- Dissociation

Also drawn, without a connecting line: BDNF; GRIN1 {P}; KCNN2 {P}; IRS1 {P}; SH2B1 {P}; SH2B2 {P}; IRS2 {P}; SHC4 {P}; PRKAA1 {T196}; NCK1; SHC3 {P}; PRKAA2 {T172}; NCK2; VAV2 {Y172}; CDK5 {Y15}; CDK5R1; NCF1; NCF2; PIK3R1; PIK3R2; MAP2K1 {P}; MAPK1 {Y187, T185}; STAT5A; MAP2K2 {P}; MAPK3 {Y204, T202}; STAT5B; CAMK1 {T177}; MAPK8 {P}; MAPK9 {P}; CAMK2A {P}; CAMK4 {P}; RPS6KA1 {S380, S221}; RPS6KA3 {S227, S386}; EIF2S2; MEF2A; MEF2C; ALPL RNA; EGR1 RNA

Gene products (144): VAV3, MAPK9, CDK5R1, SHC2, MAPK8, MAPK3, IKBKB, IKBKG, CHUK, BCL2L11, CYFIP1, NCK1, NCK2, SHC1, PLCG1, LOC104001066, CDH2, TRAF6, CTNNB1, SQSTM1, FYN, SHC3, NGFR, NCAM1, TIAM1, LINGO1, RANBP9, DOK5, SHC4, GRB2, SIRPA, KCNA3, FRS2, GRIN2B, FRS3, DOCK3, NTRK1, RAC1, CDKL5, SORT1, NGF, BDNF, GRIA2, CREB1, NSF, RACK1, GABRB3, PPP2CA, CRTC1, KSR1, MAP2K2, MAPK1, MAP2K1, SH2B2, FOXO3, MTOR, KIDINS220, RPS6KB1, EIF4EBP1, AKT1, BAD, SH2B1, GSK3B, GRIN1, IRS2, MAPK7, IRS1, TSC2, GRIA1, CAMK4, CAMK2A, EEF2, ACACB, PRKAA2, MAPT, ELK1, IGF2BP1, PTK2B, RAF1, VAV2, CDK5, NFATC4, NCF2, NCF1, STAT5B, CDC42, CNR1, NTRK3, PIK3R1, NTF3, PDPK1, MAP3K1, ADAM17, MAPK10, HRAS, RPS6, EIF4E, PIK3R2, SRC, STAT5A, NFKB1, RELA, NFKBIA, JUN, CASP3, RPS6KA3, LOC452975, RPS6KA1, RPS6KA5, CAMK1, MAPK14, RASGRF1, DPYSL2, APC, PTPRF, DLG1, GRIP1, GRIA3, RHOG, KCNN2, CFL1, PRKAA1, MAP2K5, MAP3K2, MEF2C, MEF2A, RAP1A, JAK2, STAT1, STAT3, FOS, EGR1, EGR2, MARCKS, PRKCD, NTRK2, CSNK2A1, RAB3A, SPP1, ALPL, BMP2, EIF2S1, EIF2S2, SYN1

Small molecules: IP3 (HMDB0001143), PIP2 (Wikidata Q3083814), DAG (CHEBI:18035), PIP3 (CHEBI:16618), cAMP (CHEBI:17489)

Diagram labels: Brain-derived neurotrophic factor signaling pathway; Autocrine signaling; p75 NTR; Regulation of surface expression of AMPA receptors; In secretory granules; Neurite outgrowth; membrane bound; Reduction in phosphorylation; LEGEND; Protein; mRNA; Enzyme complex; Protein-protein interaction; Leads to through multiple reactions; Positive regulation of gene expression; Auto catalysis; Phosphorylation; Dephosphorylation; Ubiquitination; Proteolytic cleavage; Transport; PTM state; Induced activation; Molecule; Small molecule; Translocation; Plasma membrane; Cytoplasm; Nucleus; Extracellular